Cysteine and methionine metabolism - Niallia taxi
KEGG pathway ntx00270
Organism: Niallia taxi (Prokaryotes > Bacteria > Bacilli > Niallia)
Derived from the reference map by orthology, which does not show that the pathway is active here.
Class: Metabolism > Amino acid metabolism

Cysteine and methionine are sulfur-containing amino acids. Cysteine is synthesized from serine through different pathways in different organism groups. In bacteria and plants, cysteine is converted from serine (via acetylserine) by transfer of hydrogen sulfide. In animals, methionine-derived homocysteine is used as sulfur source and its condensation product with serine (cystathionine) is converted to cysteine. Cysteine is metabolized to pyruvate in multiple routes. Methionine is an essential amino acid, which animals cannot synthesize. In bacteria and plants, methionine is synthesized from aspartate. S-Adenosylmethionine (SAM), synthesized from methionine and ATP, is a methyl group donor in many important transfer reactions including DNA methylation for regulation of gene expression. SAM may also be used to regenerate methionine in the methionine salvage pathway.

[Methionine biosynthesis, aspartate => homoserine => methionine (module M00017, complete in this genome)]
1. L-Aspartate => 4-Phospho-L-aspartate. ATP + L-Aspartate <=> ADP + 4-Phospho-L-aspartate (R00480, EC 2.7.2.4). Catalysed by aspartate kinase: NQZ71_07225, dapG (NQZ71_14615), NQZ71_19140.
2. 4-Phospho-L-aspartate => L-Aspartate 4-semialdehyde. L-Aspartate 4-semialdehyde + Orthophosphate + NADP+ <=> 4-Phospho-L-aspartate + NADPH + H+ (R02291, EC 1.2.1.11). Catalysed by aspartate-semialdehyde dehydrogenase: asd (NQZ71_14620).
3. L-Aspartate 4-semialdehyde <=> L-Homoserine. L-Homoserine + NAD+ <=> L-Aspartate 4-semialdehyde + NADH + H+ (R01773, EC 1.1.1.3). Catalysed by homoserine dehydrogenase: NQZ71_03640, NQZ71_05980. Alternatively: L-Homoserine + NADP+ <=> L-Aspartate 4-semialdehyde + NADPH + H+ (R01775, EC 1.1.1.3). Catalysed by homoserine dehydrogenase: NQZ71_03640, NQZ71_05980.
4. L-Homoserine <=> O-Succinyl-L-homoserine. Succinyl-CoA + L-Homoserine <=> CoA + O-Succinyl-L-homoserine (R01777, EC 2.3.1.46). Catalysed by homoserine O-succinyltransferase/O-acetyltransferase: metA (NQZ71_09615).
5. O-Succinyl-L-homoserine => L-Cystathionine. O-Succinyl-L-homoserine + L-Cysteine <=> L-Cystathionine + Succinate (R03260, EC 2.5.1.48). Catalysed by cystathionine gamma-synthase: NQZ71_12710.
6. From the product of step 3: L-Homoserine => O-Phospho-L-homoserine. ATP + L-Homoserine <=> ADP + O-Phospho-L-homoserine (R01771, EC 2.7.1.39). Catalysed by homoserine kinase: thrB (NQZ71_05990).
7. O-Phospho-L-homoserine => L-Cystathionine. Reaction R13363. No gene is listed for this step.
8. L-Cystathionine => L-Homocysteine. L-Cystathionine + H2O <=> L-Homocysteine + Ammonia + Pyruvate (R01286, EC 4.4.1.13). Catalysed by cysteine-S-conjugate beta-lyase: metC (NQZ71_12715); cysteine-S-conjugate beta-lyase: NQZ71_03005, NQZ71_12250.
9. L-Homocysteine => L-Methionine. 5-Methyltetrahydrofolate + L-Homocysteine <=> Tetrahydrofolate + L-Methionine (R00946, EC 2.1.1.13). Catalysed by methionine synthase / methylenetetrahydrofolate reductase (NADH): NQZ71_24300. Alternatively: 5-Methyltetrahydropteroyltri-L-glutamate + L-Homocysteine <=> Tetrahydropteroyltri-L-glutamate + L-Methionine (R04405, EC 2.1.1.14). Catalysed by 5-methyltetrahydropteroyltriglutamate--homocysteine methyltransferase: metE (NQZ71_24305).

[Cysteine biosynthesis, methionine => cysteine (module M00609, complete in this genome)]
1. L-Methionine => S-Adenosyl-L-methionine. Orthophosphate + Diphosphate + S-Adenosyl-L-methionine <=> ATP + L-Methionine + H2O (R00177, EC 2.5.1.6). Catalysed by S-adenosylmethionine synthetase: metK (NQZ71_06570).
2. S-Adenosyl-L-methionine <=> S-Adenosyl-L-homocysteine (R10404, EC 2.1.1.-). Catalysed by putative AdoMet-dependent methyltransferase: NQZ71_07945.
3. S-Adenosyl-L-homocysteine => S-Ribosyl-L-homocysteine. S-Adenosyl-L-homocysteine + H2O <=> S-Ribosyl-L-homocysteine + Adenine (R00194, EC 3.2.2.9). Catalysed by adenosylhomocysteine nucleosidase: mtnN (NQZ71_07950), NQZ71_14260.
4. S-Ribosyl-L-homocysteine => L-Homocysteine. S-Ribosyl-L-homocysteine <=> (S)-4,5-Dihydroxypentane-2,3-dione + L-Homocysteine (R01291, EC 4.4.1.21). Catalysed by S-ribosylhomocysteine lyase: NQZ71_06535.
5. L-Homocysteine => L-Cystathionine. O-Acetyl-L-serine + L-Homocysteine <=> L-Cystathionine + Acetate (R10305, EC 2.5.1.134). Catalysed by cystathionine beta-synthase (O-acetyl-L-serine): NQZ71_07955.
6. L-Cystathionine <=> L-Cysteine. L-Cystathionine + H2O <=> L-Cysteine + Ammonia + 2-Oxobutanoate (R01001, EC 4.4.1.1). Catalysed by cystathionine gamma-lyase / homocysteine desulfhydrase: NQZ71_07960.

[Cysteine biosynthesis, serine => cysteine (module M00021, complete in this genome)]
1. L-Serine <=> O-Acetyl-L-serine. L-Serine + Acetyl-CoA <=> O-Acetyl-L-serine + CoA (R00586, EC 2.3.1.30). Catalysed by serine O-acetyltransferase: cysE (NQZ71_01735), NQZ71_04185, cysE (NQZ71_19620).
2. O-Acetyl-L-serine + Hydrogen sulfide => L-Cysteine. O-Acetyl-L-serine + Hydrogen sulfide <=> L-Cysteine + Acetate (R00897, EC 2.5.1.47). Catalysed by cysteine synthase: cysK (NQZ71_01905), cysK (NQZ71_06685).

[Further reactions]
  S-Adenosyl-L-methionine => S-Adenosylmethioninamine. S-Adenosyl-L-methionine + H+ <=> S-Adenosylmethioninamine + CO2 (R00178, EC 4.1.1.50). Catalysed by S-adenosylmethionine decarboxylase: speD (NQZ71_12110).
  S-Adenosylmethioninamine => 5'-Methylthioadenosine. S-Adenosylmethioninamine + Putrescine <=> 5'-Methylthioadenosine + Spermidine (R01920, EC 2.5.1.16). Catalysed by spermidine synthase: speE (NQZ71_03290).
  5'-Methylthioadenosine => 5-Methylthio-D-ribose. 5'-Methylthioadenosine + H2O <=> Adenine + 5-Methylthio-D-ribose (R01401, EC 3.2.2.9). Catalysed by adenosylhomocysteine nucleosidase: mtnN, NQZ71_14260.
  5'-Methylthioadenosine => S-Methyl-5-thio-D-ribose 1-phosphate. 5'-Methylthioadenosine + Orthophosphate <=> Adenine + S-Methyl-5-thio-D-ribose 1-phosphate (R01402, EC 2.4.2.28). Catalysed by purine-nucleoside/S-methyl-5'-thioadenosine phosphorylase / adenosine deaminase: pgeF (NQZ71_15300).
  4-Methylthio-2-oxobutanoic acid <=> L-Methionine. L-Glutamine + 4-Methylthio-2-oxobutanoic acid <=> 2-Oxoglutaramate + L-Methionine (R12507, EC 2.6.1.117). Catalysed by L-glutamine---4-(methylsulfanyl)-2-oxobutanoate aminotransferase: NQZ71_15805.
  5'-Methylthioadenosine => 5'-S-Methyl-5'-thioinosine. 5'-Methylthioadenosine + H2O <=> 5'-S-Methyl-5'-thioinosine + Ammonia (R09660, EC 3.5.4.31). Catalysed by 5-methylthioadenosine/S-adenosylhomocysteine deaminase: NQZ71_00790, NQZ71_19475.
  L-Homocysteine => L-Methionine. S-Methyl-L-methionine + L-Homocysteine <=> 2 L-Methionine (R11063, EC 2.1.1.10). Catalysed by homocysteine S-methyltransferase: mmuM (NQZ71_22085).
  S-Inosyl-L-homocysteine => S-Adenosyl-L-homocysteine. S-Adenosyl-L-homocysteine + H2O <=> S-Inosyl-L-homocysteine + Ammonia (R00193, EC 3.5.4.28). Catalysed by 5-methylthioadenosine/S-adenosylhomocysteine deaminase: NQZ71_00790, NQZ71_19475.
  L-Homoserine => O-Acetyl-L-homoserine. Acetyl-CoA + L-Homoserine <=> CoA + O-Acetyl-L-homoserine (R01776, EC 2.3.1.31). Catalysed by homoserine O-succinyltransferase/O-acetyltransferase: metA.
  O-Acetyl-L-homoserine => L-Homocysteine. O-Acetyl-L-homoserine + Thiosulfate + Thioredoxin + H+ <=> L-Homocysteine + Sulfite + Thioredoxin disulfide + Acetate (R02026). Catalysed by cystathionine gamma-synthase: NQZ71_12710.
  O-Acetyl-L-homoserine => L-Cystathionine. O-Acetyl-L-homoserine + L-Cysteine <=> L-Cystathionine + Acetate (R03217, EC 2.5.1.48). Catalysed by cystathionine gamma-synthase: NQZ71_12710.
  O-Succinyl-L-homoserine => 2-Oxobutanoate. O-Succinyl-L-homoserine + H2O <=> 2-Oxobutanoate + Succinate + Ammonia (R00999, EC 2.5.1.48). Catalysed by cystathionine gamma-synthase: NQZ71_12710.
  2-Oxobutanoate <=> (S)-2-Aminobutanoate. (S)-2-Aminobutanoate + 2-Oxoglutarate <=> 2-Oxobutanoate + L-Glutamate (R10991, EC 2.6.1.42). Catalysed by branched-chain amino acid aminotransferase: NQZ71_12405.
  O-Succinyl-L-homoserine => L-Homocysteine. O-Succinyl-L-homoserine + Hydrogen sulfide <=> L-Homocysteine + Succinate (R01288, EC 2.5.1.48). Catalysed by cystathionine gamma-synthase: NQZ71_12710.
  L-Cysteine <=> Pyruvate. L-Cysteine + H2O <=> Hydrogen sulfide + Pyruvate + Ammonia (R00782, EC 4.4.1.1, 4.4.1.13). Catalysed by cysteine-S-conjugate beta-lyase: metC; cysteine-S-conjugate beta-lyase: NQZ71_03005, NQZ71_12250; cystathionine gamma-lyase / homocysteine desulfhydrase: NQZ71_07960.
  3-Sulfino-L-alanine => 3-Sulfinylpyruvate. 3-Sulfino-L-alanine + 2-Oxoglutarate <=> 3-Sulfinylpyruvate + L-Glutamate (R02619, EC 2.6.1.1). Catalysed by aspartate aminotransferase: NQZ71_09400.
  Mercaptopyruvate => 3-Mercaptolactate. 3-Mercaptolactate + NAD+ <=> Mercaptopyruvate + NADH + H+ (R03104, EC 1.1.1.27). Catalysed by L-lactate dehydrogenase: NQZ71_02850.
  Mercaptopyruvate => Pyruvate. Mercaptopyruvate + Thioredoxin <=> Hydrogen sulfide + Pyruvate + Thioredoxin disulfide (R03105, EC 2.8.1.2). Catalysed by thiosulfate/3-mercaptopyruvate sulfurtransferase: NQZ71_09530.
  L-Cysteine <=> Mercaptopyruvate. L-Cysteine + 2-Oxoglutarate <=> Mercaptopyruvate + Glutamate (R00896, EC 2.6.1.1). Catalysed by aspartate aminotransferase: NQZ71_09400.
  L-Cysteate <=> 3-Sulfopyruvate. L-Cysteate + 2-Oxoglutarate <=> 3-Sulfopyruvate + L-Glutamate (R02433, EC 2.6.1.1). Catalysed by aspartate aminotransferase: NQZ71_09400.
  L-Cysteine <=> D-Cysteine (R00903, EC 5.1.1.10). Catalysed by amino-acid racemase: NQZ71_00020, NQZ71_10895.
  L-Cystine => Thiocysteine. L-Cystine + H2O <=> Pyruvate + Ammonia + Thiocysteine (R02408, EC 4.4.1.1, 4.4.1.13). Catalysed by cysteine-S-conjugate beta-lyase: metC; cysteine-S-conjugate beta-lyase: NQZ71_03005, NQZ71_12250; cystathionine gamma-lyase / homocysteine desulfhydrase: NQZ71_07960.
  L-Serine => Dehydroalanine. L-Serine <=> Dehydroalanine + H2O (R00590, EC 4.3.1.17). Catalysed by L-serine dehydratase: sdaAA (NQZ71_15095), sdaAB (NQZ71_15100).
  O-Phospho-L-serine <=> 3-Phosphonooxypyruvate. O-Phospho-L-serine + 2-Oxoglutarate <=> 3-Phosphonooxypyruvate + L-Glutamate (R04173, EC 2.6.1.52). Catalysed by phosphoserine aminotransferase: serC (NQZ71_17845).
  3-Phosphonooxypyruvate <=> 3-Phospho-D-glycerate. 3-Phospho-D-glycerate + NAD+ <=> 3-Phosphonooxypyruvate + NADH + H+ (R01513, EC 1.1.1.95). Catalysed by D-3-phosphoglycerate dehydrogenase / 2-oxoglutarate reductase: NQZ71_16640.
  O-Phospho-L-serine => L-Cysteine. O-Phospho-L-serine + Hydrogen sulfide <=> L-Cysteine + Orthophosphate (R07274, EC 2.5.1.47). Catalysed by cysteine synthase: cysK.
  L-Methionine S-oxide => L-Methionine. L-Methionine + Thioredoxin disulfide + H2O <=> L-Methionine S-oxide + Thioredoxin (R02025, EC 1.8.4.14). Catalysed by L-methionine (R)-S-oxide reductase: NQZ71_06840.
  (2R)-3-Sulfolactate <=> 3-Sulfopyruvate. (2R)-3-Sulfolactate + NAD+ <=> 3-Sulfopyruvate + NADH + H+ (R07136, EC 1.1.1.37). Catalysed by malate dehydrogenase: mdh (NQZ71_07050).

[Compounds on the reference map, across all species]
S-Adenosyl-L-methionine; S-Adenosyl-L-homocysteine; Pyruvate; L-Alanine; L-Aspartate; Glutathione; Sulfate; L-Serine; L-Methionine; Sulfite; L-Cysteine; 2-Oxobutanoate; L-Homocysteine; 5'-Methylthioadenosine; 3-Phospho-D-glycerate; L-Homoserine; Hydrogen sulfide; Methanethiol; L-Aspartate 4-semialdehyde; L-Cystine; L-Cysteate; 3-Sulfino-L-alanine; D-Cysteine; Mercaptopyruvate; O-Acetyl-L-serine; O-Phospho-L-serine; O-Acetyl-L-homoserine; O-Succinyl-L-homoserine; S-Adenosylmethioninamine; 4-Methylthio-2-oxobutanoic acid; 1-Aminocyclopropane-1-carboxylate; L-Homocystine; Thiocysteine; Dehydroalanine; L-Cystathionine; (S)-2-Aminobutanoate; L-Methionine S-oxide; 4-Phospho-L-aspartate; 5-Methylthio-D-ribose; N-Formylmethionine; 3-Phosphonooxypyruvate; S-Inosyl-L-homocysteine; S-Ribosyl-L-homocysteine; S-Methyl-5-thio-D-ribose 1-phosphate; S-Methyl-5-thio-D-ribulose 1-phosphate; Nicotianamine; Aminoacyl-L-methionine; S-Glutathionyl-L-cysteine; 3-Sulfinylpyruvate; 3-Sulfopyruvate; 3-Mercaptolactate; S-Sulfo-L-cysteine; Ethylene; 3-(Methylthio)propanoate; Sulfur dioxide; 1-Deoxy-D-xylulose 5-phosphate; HSO3-; (S)-3-Sulfolactate; (2R)-3-Sulfolactate; 1,2-Dihydroxy-5-(methylthio)pent-1-en-3-one; 2,3-Diketo-5-methylthiopentyl-1-phosphate; 2-Hydroxy-3-keto-5-methylthiopentenyl-1-phosphate; N-Acyl-L-homoserine lactone; 5'-S-Methyl-5'-thioinosine; gamma-L-Glutamyl-L-2-aminobutyrate; Ophthalmate; S-Methyl-1-thio-D-xylulose 5-phosphate

[Modules complete in this genome]
  Cysteine biosynthesis, serine => cysteine (M00021)
  Methionine biosynthesis, aspartate => homoserine => methionine (M00017)
  Cysteine biosynthesis, methionine => cysteine (M00609)

[Related pathways]
  Glycolysis / Gluconeogenesis; Alanine, aspartate and glutamate metabolism; Glycine, serine and threonine metabolism; Valine, leucine and isoleucine biosynthesis; Taurine and hypotaurine metabolism; Glutathione metabolism; Pyruvate metabolism; Propanoate metabolism; Pantothenate and CoA biosynthesis; Terpenoid backbone biosynthesis; Sulfur metabolism
